A KEGG organism pathway
Organism: Panulirus ornatus (ornate spiny lobster) (Eukaryotes > Animals > other Arthropods > Crustaceans)
Derived from the reference map by orthology, which does not show that the pathway is active here.
Only part of this genome's gene assignments is listed here.

[Reaction sequence 1]
Step 1: L-Leucine <=> 4-Methyl-2-oxopentanoate. L-Leucine + 2-Oxoglutarate <=> 4-Methyl-2-oxopentanoate + L-Glutamate (R01090, EC 2.6.1.42). Catalysed by branched-chain amino acid aminotransferase: Bcat (139751198).
Step 2: 4-Methyl-2-oxopentanoate + Enzyme N6-(lipoyl)lysine => [Dihydrolipoyllysine-residue (2-methylpropanoyl)transferase] S-(3-methylbutanoyl)dihydrolipoyllysine. 4-Methyl-2-oxopentanoate + Thiamin diphosphate <=> 3-Methyl-1-hydroxybutyl-ThPP + CO2 (R07601, EC 1.2.4.4). Catalysed by 2-oxoisovalerate dehydrogenase E1 component subunit alpha: BckdhA (139761755); 2-oxoisovalerate dehydrogenase E1 component subunit beta: BckdhB (139749189). Then: 3-Methyl-1-hydroxybutyl-ThPP + Enzyme N6-(lipoyl)lysine <=> [Dihydrolipoyllysine-residue (2-methylpropanoyl)transferase] S-(3-methylbutanoyl)dihydrolipoyllysine + Thiamin diphosphate (R07602, EC 1.2.4.4). Catalysed by 2-oxoisovalerate dehydrogenase E1 component subunit alpha: BckdhA; 2-oxoisovalerate dehydrogenase E1 component subunit beta: BckdhB.
Step 3: [Dihydrolipoyllysine-residue (2-methylpropanoyl)transferase] S-(3-methylbutanoyl)dihydrolipoyllysine => 3-Methylbutanoyl-CoA + Enzyme N6-(dihydrolipoyl)lysine. 3-Methylbutanoyl-CoA + Enzyme N6-(dihydrolipoyl)lysine <=> CoA + [Dihydrolipoyllysine-residue (2-methylpropanoyl)transferase] S-(3-methylbutanoyl)dihydrolipoyllysine (R04097, EC 2.3.1.168). Catalysed by 2-oxoisovalerate dehydrogenase E2 component (dihydrolipoyl transacylase): Dbct (139758173).
Step 4: Enzyme N6-(dihydrolipoyl)lysine => Enzyme N6-(lipoyl)lysine. Enzyme N6-(dihydrolipoyl)lysine + NAD+ <=> Enzyme N6-(lipoyl)lysine + NADH + H+ (R07618, EC 1.8.1.4). Catalysed by dihydrolipoyl dehydrogenase: 139760784.
Step 5: From the product of step 3: 3-Methylbutanoyl-CoA => 3-Methylcrotonyl-CoA. 3-Methylbutanoyl-CoA + FAD <=> 3-Methylcrotonyl-CoA + FADH2 (R04095, EC 1.3.8.7). Catalysed by acyl-CoA dehydrogenase: Mcad (139755898).
Step 6: 3-Methylcrotonyl-CoA => 3-Methylglutaconyl-CoA. ATP + 3-Methylcrotonyl-CoA + HCO3- <=> ADP + Orthophosphate + 3-Methylglutaconyl-CoA (R04138, EC 6.4.1.4). Catalysed by 3-methylcrotonyl-CoA carboxylase alpha subunit: 139746051; 3-methylcrotonyl-CoA carboxylase beta subunit: 139748745, Mccc2 (139754653).
Step 7: 3-Methylglutaconyl-CoA <=> (S)-3-Hydroxy-3-methylglutaryl-CoA. (S)-3-Hydroxy-3-methylglutaryl-CoA <=> 3-Methylglutaconyl-CoA + H2O (R02085, EC 4.2.1.18). Catalysed by methylglutaconyl-CoA hydratase: 139761751.
Step 8: (S)-3-Hydroxy-3-methylglutaryl-CoA => Acetoacetate. (S)-3-Hydroxy-3-methylglutaryl-CoA <=> Acetyl-CoA + Acetoacetate (R01360, EC 4.1.3.4). Catalysed by hydroxymethylglutaryl-CoA lyase: Hmgcl (139749854).

[Reaction sequence 2]
Step 1: Propanoyl-CoA => (S)-Methylmalonyl-CoA. ATP + Propanoyl-CoA + HCO3- <=> ADP + Orthophosphate + (S)-Methylmalonyl-CoA (R01859, EC 6.4.1.3). Catalysed by propionyl-CoA carboxylase alpha subunit: 139767166; propionyl-CoA carboxylase beta subunit: 139766909.
Step 2: (S)-Methylmalonyl-CoA <=> (R)-Methylmalonyl-CoA. (R)-Methylmalonyl-CoA <=> (S)-Methylmalonyl-CoA (R02765, EC 5.1.99.1). Catalysed by methylmalonyl-CoA/ethylmalonyl-CoA epimerase: 139763880.
Step 3: (R)-Methylmalonyl-CoA <=> Succinyl-CoA (R00833, EC 5.4.99.2). Catalysed by methylmalonyl-CoA mutase: 139756267.

[Further reactions]
  3-Methyl-2-oxobutanoic acid + Thiamin diphosphate => 2-Methyl-1-hydroxypropyl-ThPP. 3-Methyl-2-oxobutanoic acid + Thiamin diphosphate <=> 2-Methyl-1-hydroxypropyl-ThPP + CO2 (R07599, EC 1.2.4.4). Catalysed by 2-oxoisovalerate dehydrogenase E1 component subunit alpha: BckdhA; 2-oxoisovalerate dehydrogenase E1 component subunit beta: BckdhB.
  2-Methyl-1-hydroxypropyl-ThPP + Enzyme N6-(lipoyl)lysine <=> [Dihydrolipoyllysine-residue (2-methylpropanoyl)transferase] S-(2-methylpropanoyl)dihydrolipoyllysine + Thiamin diphosphate (R07600, EC 1.2.4.4). Catalysed by 2-oxoisovalerate dehydrogenase E1 component subunit alpha: BckdhA; 2-oxoisovalerate dehydrogenase E1 component subunit beta: BckdhB.
  (S)-3-Methyl-2-oxopentanoic acid + Thiamin diphosphate => 2-Methyl-1-hydroxybutyl-ThPP. (S)-3-Methyl-2-oxopentanoic acid + Thiamin diphosphate <=> 2-Methyl-1-hydroxybutyl-ThPP + CO2 (R07603, EC 1.2.4.4). Catalysed by 2-oxoisovalerate dehydrogenase E1 component subunit alpha: BckdhA; 2-oxoisovalerate dehydrogenase E1 component subunit beta: BckdhB.
  Enzyme N6-(lipoyl)lysine + 2-Methyl-1-hydroxybutyl-ThPP => [Dihydrolipoyllysine-residue (2-methylpropanoyl)transferase] S-(2-methylbutanoyl)dihydrolipoyllysine + Thiamin diphosphate. 2-Methyl-1-hydroxybutyl-ThPP + Enzyme N6-(lipoyl)lysine <=> [Dihydrolipoyllysine-residue (2-methylpropanoyl)transferase] S-(2-methylbutanoyl)dihydrolipoyllysine + Thiamin diphosphate (R07604, EC 1.2.4.4). Catalysed by 2-oxoisovalerate dehydrogenase E1 component subunit alpha: BckdhA; 2-oxoisovalerate dehydrogenase E1 component subunit beta: BckdhB.
  [Dihydrolipoyllysine-residue (2-methylpropanoyl)transferase] S-(2-methylbutanoyl)dihydrolipoyllysine => (S)-2-Methylbutanoyl-CoA + Enzyme N6-(dihydrolipoyl)lysine. (S)-2-Methylbutanoyl-CoA + Enzyme N6-(dihydrolipoyl)lysine <=> CoA + [Dihydrolipoyllysine-residue (2-methylpropanoyl)transferase] S-(2-methylbutanoyl)dihydrolipoyllysine (R03174, EC 2.3.1.168). Catalysed by 2-oxoisovalerate dehydrogenase E2 component (dihydrolipoyl transacylase): Dbct.
  (S)-2-Methylbutanoyl-CoA => 2-Methylbut-2-enoyl-CoA. (S)-2-Methylbutanoyl-CoA + Acceptor <=> 2-Methylbut-2-enoyl-CoA + Reduced acceptor (R03172, EC 1.3.8.1, 1.3.8.5, 1.3.8.7). Catalysed by butyryl-CoA dehydrogenase: Arc42 (139750259); acyl-CoA dehydrogenase: Mcad; short-chain 2-methylacyl-CoA dehydrogenase: 139759613.
  2-Methylbut-2-enoyl-CoA => (2S,3S)-3-Hydroxy-2-methylbutanoyl-CoA. (2S,3S)-3-Hydroxy-2-methylbutanoyl-CoA <=> 2-Methylbut-2-enoyl-CoA + H2O (R04204, EC 4.2.1.17). Catalysed by enoyl-CoA hydratase: Echs1 (139754820).
  (2S,3S)-3-Hydroxy-2-methylbutanoyl-CoA <=> 2-Methylacetoacetyl-CoA. (2S,3S)-3-Hydroxy-2-methylbutanoyl-CoA + NAD+ <=> 2-Methylacetoacetyl-CoA + NADH + H+ (R04203, EC 1.1.1.178, 1.1.1.35). Catalysed by 3-hydroxyacyl-CoA dehydrogenase: 139752072; 3-hydroxyacyl-CoA dehydrogenase / 3-hydroxy-2-methylbutyryl-CoA dehydrogenase: scu (139749393).
  2-Methylacetoacetyl-CoA => Propanoyl-CoA + Acetyl-CoA. Propanoyl-CoA + Acetyl-CoA <=> CoA + 2-Methylacetoacetyl-CoA (R00927, EC 2.3.1.16). Catalysed by acetyl-CoA acyltransferase 2: yip2 (139758850); acetyl-CoA acyltransferase: Mtpbeta (139753757).
  Acetyl-CoA <=> Acetoacetyl-CoA. 2 Acetyl-CoA <=> CoA + Acetoacetyl-CoA (R00238, EC 2.3.1.16, 2.3.1.9). Catalysed by acetyl-CoA C-acetyltransferase: Acat2 (139757794), Acat1 (139759064); acetyl-CoA acyltransferase 2: yip2; acetyl-CoA acyltransferase: Mtpbeta.
  Acetyl-CoA + Acetoacetyl-CoA => (S)-3-Hydroxy-3-methylglutaryl-CoA. (S)-3-Hydroxy-3-methylglutaryl-CoA + CoA <=> Acetyl-CoA + H2O + Acetoacetyl-CoA (R01978, EC 2.3.3.10). Catalysed by hydroxymethylglutaryl-CoA synthase: Hmgs (139760098).
  [Dihydrolipoyllysine-residue (2-methylpropanoyl)transferase] S-(2-methylpropanoyl)dihydrolipoyllysine => 2-Methylpropanoyl-CoA + Enzyme N6-(dihydrolipoyl)lysine. 2-Methylpropanoyl-CoA + Enzyme N6-(dihydrolipoyl)lysine <=> CoA + [Dihydrolipoyllysine-residue (2-methylpropanoyl)transferase] S-(2-methylpropanoyl)dihydrolipoyllysine (R02662, EC 2.3.1.168). Catalysed by 2-oxoisovalerate dehydrogenase E2 component (dihydrolipoyl transacylase): Dbct.
  2-Methylpropanoyl-CoA => 2-Methylprop-2-enoyl-CoA. 2-Methylpropanoyl-CoA + Acceptor <=> 2-Methylprop-2-enoyl-CoA + Reduced acceptor (R02661, EC 1.3.8.1, 1.3.8.5, 1.3.8.7, 1.3.99.-). Catalysed by butyryl-CoA dehydrogenase: Arc42; acyl-CoA dehydrogenase: Mcad; short-chain 2-methylacyl-CoA dehydrogenase: 139759613; isobutyryl-CoA dehydrogenase: 139754088.
  2-Methylprop-2-enoyl-CoA => (S)-3-Hydroxyisobutyryl-CoA. 2-Methylprop-2-enoyl-CoA + H2O <=> (S)-3-Hydroxyisobutyryl-CoA (R04224, EC 4.2.1.17). Catalysed by enoyl-CoA hydratase: Echs1.
  (S)-3-Hydroxyisobutyryl-CoA => (S)-3-Hydroxyisobutyrate. (S)-3-Hydroxyisobutyryl-CoA + H2O <=> CoA + (S)-3-Hydroxyisobutyrate (R05064, EC 3.1.2.4). Catalysed by 3-hydroxyisobutyryl-CoA hydrolase: Hibch (139758665).
  (S)-3-Hydroxyisobutyrate <=> (S)-Methylmalonate semialdehyde. (S)-3-Hydroxyisobutyrate + NAD+ <=> (S)-Methylmalonate semialdehyde + NADH + H+ (R05066, EC 1.1.1.31). Catalysed by 3-hydroxyisobutyrate dehydrogenase: 139746959.
  (S)-Methylmalonate semialdehyde => Methylmalonate. (S)-Methylmalonate semialdehyde + NAD+ + H2O <=> Methylmalonate + NADH + H+ (R03869, EC 1.2.1.3). Catalysed by aldehyde dehydrogenase (NAD+): 139764859, Aldh (139766035); aldehyde dehydrogenase family 9 member A1: 139759889; aldehyde dehydrogenase family 7 member A1: Aldh7A1 (139764604).
  Methylmalonate => (R)-Methylmalonyl-CoA. Methylmalonate + CoA + ATP <=> (R)-Methylmalonyl-CoA + AMP + Diphosphate (R03383, EC 6.2.1.-). Catalysed by malonyl-CoA/methylmalonyl-CoA synthetase: Acsf3 (139762700).
  3-Methylcrotonyl-CoA <=> 3-Hydroxyisovaleryl-CoA. 3-Hydroxyisovaleryl-CoA <=> 3-Methylcrotonyl-CoA + H2O (R04137, EC 4.2.1.17). Catalysed by enoyl-CoA hydratase: Echs1.
  Acetoacetate <=> Acetoacetyl-CoA. Succinyl-CoA + Acetoacetate <=> Succinate + Acetoacetyl-CoA (R00410, EC 2.8.3.5). Catalysed by 3-oxoacid CoA-transferase: SCOT (139762927).
  Acetoacetate => Acetoacetyl-CoA. ATP + Acetoacetate + CoA <=> AMP + Diphosphate + Acetoacetyl-CoA (R01357, EC 6.2.1.16). Catalysed by acetoacetyl-CoA synthetase: 139747442.
  L-Valine <=> 3-Methyl-2-oxobutanoic acid. L-Valine + 2-Oxoglutarate <=> 3-Methyl-2-oxobutanoic acid + L-Glutamate (R01214, EC 2.6.1.42). Catalysed by branched-chain amino acid aminotransferase: Bcat.
  (R)-3-Amino-2-methylpropanoate <=> 2-Methyl-3-oxopropanoate. (R)-3-Amino-2-methylpropanoate + Pyruvate <=> 2-Methyl-3-oxopropanoate + L-Alanine (R02050, EC 2.6.1.40). Catalysed by alanine-glyoxylate transaminase / (R)-3-amino-2-methylpropionate-pyruvate transaminase: 139749115.
  2-Methyl-3-oxopropanoate => Propanoyl-CoA. 2-Methyl-3-oxopropanoate + CoA + NAD+ <=> Propanoyl-CoA + CO2 + NADH + H+ (R00922, EC 1.2.1.27). Catalysed by malonate-semialdehyde dehydrogenase (acetylating) / methylmalonate-semialdehyde dehydrogenase: 139765246.
  L-Isoleucine <=> (S)-3-Methyl-2-oxopentanoic acid. L-Isoleucine + 2-Oxoglutarate <=> (S)-3-Methyl-2-oxopentanoic acid + L-Glutamate (R02199, EC 2.6.1.42). Catalysed by branched-chain amino acid aminotransferase: Bcat.
  L-3-Aminoisobutanoate <=> (S)-Methylmalonate semialdehyde. L-3-Aminoisobutanoate + 2-Oxoglutarate <=> (S)-Methylmalonate semialdehyde + L-Glutamate (R04188, EC 2.6.1.22). Catalysed by 4-aminobutyrate aminotransferase / (S)-3-amino-2-methylpropionate transaminase: Gabat (139759082).

The pathway described above: Valine, leucine and isoleucine degradation - Panulirus ornatus (ornate spiny lobster)
KEGG pathway porn00280
Class: Metabolism > Amino acid metabolism

[Modules complete in this genome]
  Leucine degradation, leucine => acetoacetate + acetyl-CoA (M00036)
  Propanoyl-CoA metabolism, propanoyl-CoA => succinyl-CoA (M00741)
